# Redox homeostasis > ascorbate-based redox regulation > ascorbate metabolism

Organism: Beta vulgaris
Source: MapMan bin assignment (PLAZA 5.0)

Redox homeostasis > ascorbate-based redox regulation > ascorbate metabolism > L-galactose biosynthesis pathway (11):
EL10Ac1g02076, EL10Ac2g04467, EL10Ac2g04561, EL10Ac2g04693, EL10Ac3g07189, EL10Ac4g07748, EL10Ac4g08504, EL10Ac4g09137, EL10Ac7g16340, EL10Ac8g20217, EL10Ac9g22141

Redox homeostasis > ascorbate-based redox regulation > ascorbate metabolism > L-gulose and D-gluconorate biosynthesis pathways (6):
EL10Ac1g00196, EL10Ac2g04050, EL10Ac3g06315, EL10Ac5g12702, EL10Ac5g12703, EL10Ac9g20965

Redox homeostasis > ascorbate-based redox regulation > ascorbate metabolism > ascorbate transporter (3):
EL10Ac1g00403, EL10Ac7g16134, EL10Ac7g16139

Identifier: 10.5.6
Parent bin: Redox homeostasis > ascorbate-based redox regulation
Child terms with annotated genes: Redox homeostasis > ascorbate-based redox regulation > ascorbate metabolism > L-galactose biosynthesis pathway (11); Redox homeostasis > ascorbate-based redox regulation > ascorbate metabolism > L-gulose and D-gluconorate biosynthesis pathways (6); Redox homeostasis > ascorbate-based redox regulation > ascorbate metabolism > ascorbate transporter (3)
